Glyoxylate and dicarboxylate metabolism in Roseomonas aerilata DSM 19363
Subsystem of EMBL GEMs Roseomonas aerilata DSM 19363, a genome-scale metabolic model of Roseomonas aerilata DSM 19363. It holds 4 reactions and 6 genes.
The model file names no subsystems; reactions are grouped by the subsystem or pathway that their identifiers have in BiGG, VMH, KEGG or MetaCyc, so a group may be only a fragment of its pathway.

reaction | equation | compartment | EC | gene rule | PMID
Glycolate oxidase | Glycolate + O2 → Glyoxylate + Hydrogen peroxide | cytosol | 1.1.3.15 | WP_043829230.1 and WP_043834895.1 and WP_043834898.1 | -
Glyoxylate oxidase | Glyoxylate + H2O + NAD+ → 2 H+ + NADH + Oxalate | cytosol | - | WP_043831106.1 | -
Serine-glyoxilate aminotransferase | Glyoxylate + L-Serine ⇌ Glycine + Hydroxypyruvate | cytosol | 2.6.1.45 | WP_043835997.1 | -
Glycine oxidase | Glycine + H2O + O2 → Glyoxylate + Hydrogen peroxide + Ammonium | cytosol | 1.4.3.19, 1.4.3.3 | WP_043837748.1 | -